Organism: Kushneria phosphatilytica. Proteins placed by automatic annotation (unreviewed entries).

Sub-pathway: UMP from uracil
Step 1 of 1: uracil phosphoribosyltransferase (EC 2.4.2.9). Genes: upp (FY550_09000, A0A1S1NS48)
  UMP + diphosphate = 5-phospho-alpha-D-ribose 1-diphosphate + uracil [RHEA:13017]

Pathway: UMP biosynthesis via salvage pathway (pyrimidine metabolism) in Kushneria phosphatilytica.
